Carbohydrate-active enzymes of one genome, by CAZy family (locus or protein name [GenBank protein]).
Glycoside Hydrolases (GH) in 10 proteins; GlycosylTransferases (GT) in 34 proteins; Carbohydrate Esterases (CE) in 5 proteins; Carbohydrate-Binding Modules (CBM) in 4 proteins

GH3 (1): AB3462_01550 [XJV89535.1]
GH13 (1): AB3462_05505 [XJV90263.1]
GH15 (1): AB3462_14310 [XJV89037.1]
GH16 (1): AB3462_05920 [XJV90341.1]
GH18+CBM5+CBM5 (1): AB3462_05755 [XJV90310.1]
GH65 (1): AB3462_00235 [XJV89296.1]
GH76 (1): AB3462_04410 [XJV90063.1]
GHnc (1): AB3462_03275 [XJV90688.1]
GHnc+CBM50 (1): AB3462_02690 [XJV89739.1]
GT1 (1): AB3462_05895 (fragment) [XJV90336.1]
GT2 (7): AB3462_06240 [XJV90396.1]; AB3462_06210 [XJV90391.1]; AB3462_07285 [XJV90586.1]; AB3462_05750 [XJV90309.1]; AB3462_14535 [XJV89081.1]; AB3462_05900 [XJV90337.1]; AB3462_15365 [XJV89237.1]
GT4 (8): AB3462_00055 [XJV89264.1]; AB3462_06010 [XJV90355.1]; AB3462_06015 [XJV90356.1]; AB3462_03760 [XJV89936.1]; AB3462_05745 (PelF) [XJV90308.1]; AB3462_07150 [XJV90563.1]; AB3462_13660 [XJV88927.1]; AB3462_03735 [XJV89932.1]
GT4+GT4 (1): AB3462_06000 [XJV90353.1]
GT9 (3): AB3462_13650 [XJV88925.1]; AB3462_13685 [XJV88931.1]; AB3462_13640 [XJV88923.1]
GT20 (1): AB3462_02320 [XJV89669.1]
GT28 (1): AB3462_09360 (MurG) [XJV88129.1]
GT39 (1): AB3462_03240 [XJV89842.1]
GT51 (1): AB3462_11330 [XJV88491.1]
GT87 (1): AB3462_03640 [XJV89915.1]
GT119 (3): AB3462_09365 [XJV88130.1]; AB3462_14505 (FtsW) [XJV89075.1]; AB3462_00130 [XJV89278.1]
GTnc (6): AB3462_13700 [XJV88934.1]; AB3462_03195 [XJV90686.1]; AB3462_12875 [XJV88780.1]; AB3462_13655 [XJV88926.1]; AB3462_06220 [XJV90710.1]; AB3462_06005 [XJV90354.1]
CE4 (2): AB3462_01085 [XJV89447.1]; AB3462_06380 [XJV90423.1]
CE9 (2): AB3462_05235 [XJV90213.1]; AB3462_03610 [XJV89909.1]
CE14 (1): AB3462_03095 (McA) [XJV90685.1]
CBM50 (1): AB3462_09460 [XJV88149.1]
CBM50+CBM50+CBM50+CBM50+CBM50+CBM50+GH23 (1): AB3462_09430 [XJV88143.1]

The entry described above is Glutamicibacter creatinolyticus UPB 1350.